L-kynurenine degradation in Aeromicrobium yanjiei

Class: Amino-acid degradation. Proteins placed by automatic annotation (unreviewed entries).

Sub-pathway: L-alanine and anthranilate from L-kynurenine
Step 1 of 1: kynureninase (EC 3.7.1.3). Genes: kynU (GEV26_11415, A0A5Q2MFJ2)
  L-kynurenine + H2O = anthranilate + L-alanine + H(+) [RHEA:16813]
  3-hydroxy-L-kynurenine + H2O = 3-hydroxyanthranilate + L-alanine + H(+) [RHEA:25143]
